Organism: Bacillus pumilus SAFR-032. Proteins placed by automatic annotation (unreviewed entries).

Member: methylisocitrate lyase (EC 4.1.3.30). Genes: BPUM_1846 (A8FE50)
  (2S,3R)-3-hydroxybutane-1,2,3-tricarboxylate = pyruvate + succinate [RHEA:16809]

Pathway: propanoate degradation (organic acid metabolism) in Bacillus pumilus SAFR-032.
